Lipopolysaccharide biosynthesis in Ralstonia insidiosa

Class: Bacterial outer membrane biogenesis. Proteins placed by automatic annotation (unreviewed entries).

Member: 3-deoxy-8-phosphooctulonate synthase (EC 2.5.1.55). Genes: kdsA (A9Y76_10145, A0A191ZXL8)
  D-arabinose 5-phosphate + phosphoenolpyruvate + H2O = 3-deoxy-alpha-D-manno-2-octulosonate-8-phosphate + phosphate [RHEA:14053]
